One subsystem of 2841596.3 (emmamglass/ProbioticsAndWomensHealth), a genome-scale metabolic model of Hallella faecis: 13 reactions and 16 genes.
The model file names no subsystems; reactions are grouped by the subsystem or pathway that their identifiers have in BiGG, VMH, KEGG or MetaCyc, so a group may be only a fragment of its pathway.
Gene identifiers with a prefix, such as msj:MSSAC_0809, appear to be sequence matches in KEGG and can belong to other species.

1. Magnesium-protoporphyrin IX chelatase, EC 6.6.1.1
   Mg + Protoporphyrin + H2O + ATP ⇌ Mg-protoporphyrin IX + ADP + Phosphate + 3 H+  (cytosol)
   Genes: msj:MSSAC_0809 or mka:MK0192

2. S-Adenosyl-L-Methionine:Cobalt-Precorrin-5B (C1)-Methyltransferase, EC 2.1.1.195
   Cobalt-precorrin 5B + S-Adenosyl-L-methionine ⇌ Cobalt-precorrin 6 + S-Adenosyl-homocysteine + H+  (cytosol)
   Genes: fpa:FPR_29210 or fpra:CG447_11805 or pth:PTH_0951

3. Uroporphyrinogen Methyltransferase, EC 2.1.1.107
   UroporphyrinogenIII + 2 S-Adenosyl-L-methionine ⇌ 2 S-Adenosyl-homocysteine + H+ + Precorrin 2  (cytosol)
   Genes: pali:A3K91_1215

4. S-Adenosyl-L-methionine:uroporphyrin-III C-methyltransferase, EC 1.3.1.76
   Precorrin 2 + NAD ⇌ NADH + 2 H+ + Sirohydrochlorin  (cytosol)
   Genes: pali:A3K91_1215

5. Anaerobic Cobalt Chelatase, EC 4.99.1.3
   Co2+ + Sirohydrochlorin ⇌ Cobalt-precorrin 2 + 2 H+  (cytosol)
   Genes: lgo:JCM16774_2166 or kal:KALB_1452

6. Sirohydrochlorin Ferrochelatase, EC 4.99.1.4
   Fe2+ + Sirohydrochlorin ⇌ Siroheme + 2 H+  (cytosol)
   Genes: pali:A3K91_1215

7. Coproporphyrinogen-Iii:S-Adenosyl-L-Methionine Oxidoreductase(Decarboxylating), EC 1.3.98.3, 1.3.99.22
   CoproporphyrinogenIII + 2 S-Adenosyl-L-methionine ⇌ ProtoporphyrinogenIX + 2 5'-Deoxyadenosine + 2 CO2 + 2 L-Methionine  (cytosol)
   Genes: csr:Cspa_c34350 or psac:PSM36_1290 or lacs:H4075_18045

8. CobT, EC 2.4.2.21
   Dimethylbenzimidazole + Nicotinate ribonucleotide ⇌ Niacin + alpha-Ribazole 5'-phosphate + H+  (cytosol)
   Genes: haxi:HAALTHF_42550n

9. ATP:cobinamide Cobeta-adenosyltransferase, EC 2.5.1.17
   Cobinamide + ATP ⇌ Adenosyl cobinamide + Triphosphate  (cytosol)
   Genes: pdt:Prede_0782

10. ATP:cob(I)yrinic acid-a,c-diamide Cobeta-adenosyltransferase, EC 2.5.1.17
   Cob(I)yrinate diamide + ATP ⇌ Adenosyl cobyrinate diamide + Triphosphate  (cytosol)
   Genes: pdt:Prede_0782

11. Atp:Cob(I)Alamin Co-Beta-Adenosyltransferase, EC 2.5.1.17
   Cbl + ATP ⇌ Calomide + Triphosphate  (cytosol)
   Genes: pdt:Prede_0782

12. L-threonine-O-3-phosphate carboxy-lyase, EC 4.1.1.81
   L-Threonine phosphate + H+ → (R)-1-Aminopropan-2-yl phosphate + CO2  (cytosol)
   Genes: dsf:UWK_02762

13. Hydroxymethylbilane hydro-lyase(cyclizing), EC 4.2.1.75
   Hydroxymethylbilane ⇌ H2O + UroporphyrinogenIII  (cytosol)
   Genes: pdt:Prede_1327 or ial:IALB_0540

Genes: msj:MSSAC_0809, mka:MK0192, fpa:FPR_29210, fpra:CG447_11805, pth:PTH_0951, lgo:JCM16774_2166, kal:KALB_1452, pali:A3K91_1215, csr:Cspa_c34350, psac:PSM36_1290, lacs:H4075_18045, haxi:HAALTHF_42550n, pdt:Prede_0782, dsf:UWK_02762, pdt:Prede_1327, ial:IALB_0540

Subsystem: Porphyrin and chlorophyll metabolism